Organism: Oropetium thomaeum
Source: MapMan bin assignment (PLAZA 5.0)

Genes assigned to this bin (8):
Ot_Chr1_g18431, Ot_Chr2_g15816, Ot_Chr5_g03640, Ot_Chr5_g03208, Ot_Chr1_gn31924, Ot_Un170_gn40662, Ot_Chr7_gn38307, Ot_Chr2_g06695

MapMan bin: Phytohormone action > signalling peptides > NCRP (non-cysteine-rich-peptide) category > PIP/PIPL-peptide activity > PIP/PIPL-precursor polypeptide
Identifier: 11.10.1.1.1
Parent bin: Phytohormone action > signalling peptides > NCRP (non-cysteine-rich-peptide) category > PIP/PIPL-peptide activity
